A KEGG organism pathway
Organism: Gracilinema caldarium (Prokaryotes > Bacteria > Spirochaetota > Gracilinema)
Genes are placed on KEGG's reference pathway by orthology. The organism may not use every step.

Reactions
UDP-glucose <=> UDP-glucuronate. UDP-glucose + H2O + 2 NAD+ <=> UDP-glucuronate + 2 NADH + 2 H+ (R00286, EC 1.1.1.22). Catalysed by UDPglucose 6-dehydrogenase: Spica_1455.
D-Glucuronate <=> L-Gulonate. L-Gulonate + NADP+ <=> D-Glucuronate + NADPH + H+ (R01481, EC 1.1.1.2). Catalysed by alcohol dehydrogenase (NADP+): Spica_2348.
Xylitol <=> D-Xylulose. Xylitol + NAD+ <=> D-Xylulose + NADH + H+ (R01896, EC 1.1.1.14). Catalysed by L-iditol 2-dehydrogenase: Spica_2850.
D-Xylulose <=> D-Xylulose 5-phosphate. ATP + D-Xylulose <=> ADP + D-Xylulose 5-phosphate (R01639, EC 2.7.1.17). Catalysed by xylulokinase: Spica_0049, Spica_2746, Spica_0274.
Pectin => Pectate. Pectin + n H2O <=> n Methanol + Pectate (R02362, EC 3.1.1.11). Catalysed by pectinesterase: Spica_0619.
D-Glucose 1-phosphate => UDP-glucose. UTP + D-Glucose 1-phosphate <=> Diphosphate + UDP-glucose (R00289, EC 2.7.7.9). Catalysed by UTP--glucose-1-phosphate uridylyltransferase: Spica_2096.
D-Glucuronate <=> D-Fructuronate (R01482, EC 5.3.1.12). Catalysed by glucuronate isomerase: Spica_0630.
D-Mannonate <=> 2-Dehydro-3-deoxy-D-gluconate. D-Mannonate <=> 2-Dehydro-3-deoxy-D-gluconate + H2O (R05606, EC 4.2.1.8). Catalysed by mannonate dehydratase: Spica_0601.
D-Galacturonate <=> D-Tagaturonate (R01983, EC 5.3.1.12). Catalysed by glucuronate isomerase: Spica_0630.
D-Xylose <=> D-Xylulose (R01432, EC 5.3.1.5). Catalysed by xylose isomerase: Spica_2745.
D-Xylulose <=> D-Lyxose (R01898, EC 5.3.1.15). Catalysed by D-lyxose ketol-isomerase: Spica_0121.
Pectate => 4-(4-Deoxy-alpha-D-gluc-4-enuronosyl)-D-galacturonate. Pectate <=> 4-(4-Deoxy-alpha-D-gluc-4-enuronosyl)-D-galacturonate + Pectate (R02361, EC 4.2.2.2, 4.2.2.9). Catalysed by pectate lyase: Spica_0054; pectate disaccharide-lyase: Spica_0639.
5-Dehydro-4-deoxy-D-glucuronate <=> (4S)-4,6-Dihydroxy-2,5-dioxohexanoate (R04383, EC 5.3.1.17). Catalysed by 4-deoxy-L-threo-5-hexosulose-uronate ketol-isomerase: Spica_0627.
4-Deoxy-L-threo-hex-4-enopyranuronate <=> 5-Dehydro-4-deoxy-D-glucuronate (R13196, EC 4.2.99.25). Catalysed by unsaturated pyranuronate lyase: Spica_1934.
2-Dehydro-3-deoxy-D-gluconate <=> (4S)-4,6-Dihydroxy-2,5-dioxohexanoate. 2-Dehydro-3-deoxy-D-gluconate + NAD+ <=> (4S)-4,6-Dihydroxy-2,5-dioxohexanoate + NADH + H+ (R01542, EC 1.1.1.127). Catalysed by 2-dehydro-3-deoxy-D-gluconate 5-dehydrogenase: Spica_0628.
D-Tagaturonate <=> D-Fructuronate (R11624, EC 5.1.2.7). Catalysed by tagaturonate epimerase: Spica_0065.
D-Ribulose 5-phosphate <=> D-Xylulose 5-phosphate (R01529, EC 5.1.3.1). Catalysed by ribulose-phosphate 3-epimerase: Spica_1367.
D-Arabinose <=> D-Ribulose (R01577, EC 5.3.1.3). Catalysed by L-fucose/D-arabinose isomerase: Spica_2242.
D-Ribulose => D-Ribulose 1-phosphate. ATP + D-Ribulose <=> ADP + D-Ribulose 1-phosphate (R12695, EC 2.7.1.51). Catalysed by L-fuculokinase: Spica_1987.
L-Arabinose <=> L-Ribulose (R01761, EC 5.3.1.4). Catalysed by L-arabinose isomerase: Spica_2819.
L-Ribulose 5-phosphate <=> D-Xylulose 5-phosphate (R05850, EC 5.1.3.4). Catalysed by L-ribulose-5-phosphate 4-epimerase: Spica_2818.

Compounds on the reference map, across all species
Pyruvate; 2-Oxoglutarate; UDP-glucose; D-Glucose 1-phosphate; Glycerone phosphate; Glycerol; UDP-glucuronate; D-Xylose; D-Glucuronate; D-Ribulose 5-phosphate; 2-Dehydro-3-deoxy-D-gluconate; D-Arabinose; D-Xylulose 5-phosphate; L-Arabinose; Glycolaldehyde; D-Ribulose; D-Xylulose; L-Xylulose; D-Galacturonate; Xylitol; 2,5-Dioxopentanoate; Pectate; Ribitol; D-Lyxose; D-Xylonate; L-Ribulose; D-Mannonate; L-Arabitol; D-Tagaturonate; 3-Dehydro-L-gulonate; Pectin; CDP-ribitol; L-Gulonate; D-Altronate; D-Fructuronate; D-Ribitol 5-phosphate; L-Ribulose 5-phosphate; L-Lyxose; D-Arabitol; D-Xylonolactone; Digalacturonate; L-Glyceraldehyde; D-Xylono-1,4-lactone; beta-D-Glucuronoside; L-Xylulose 5-phosphate; 2-Dehydro-3-deoxy-D-xylonate; 5-Dehydro-4-deoxy-D-glucuronate; (4S)-4,6-Dihydroxy-2,5-dioxohexanoate; (4R,5S)-4,5,6-Trihydroxy-2,3-dioxohexanoate; D-Glucuronate 1-phosphate; L-Xylonate; L-Lyxonate; 4-(4-Deoxy-alpha-D-gluc-4-enuronosyl)-D-galacturonate; L-Xylulose 1-phosphate; 3-Dehydro-L-gulonate 6-phosphate; L-Galactonate; 2-Dehydro-3-deoxy-L-galactonate; D-Ribulose 1-phosphate; 4-Deoxy-L-threo-hex-4-enopyranuronate

The pathway described above: Pentose and glucuronate interconversions - Gracilinema caldarium
KEGG pathway scd00040
Class: Metabolism > Carbohydrate metabolism

Related pathways
Glycolysis / Gluconeogenesis; Citrate cycle (TCA cycle); Pentose phosphate pathway; Galactose metabolism; Ascorbate and aldarate metabolism; Starch and sucrose metabolism; Amino sugar and nucleotide sugar metabolism; Glycerolipid metabolism; Inositol phosphate metabolism; Riboflavin metabolism
